AGORA2 Anaerococcus lactolyticus ATCC 51172: Nucleotide interconversion
Organism: Anaerococcus lactolyticus ATCC 51172
40 reactions and 16 genes.

1. Adenylate Kinase, EC 2.7.4.3
   AMP + ATP <=> 2 ADP  (cytosol)
   Genes: HMPREF0072_RS01250
   Rhea 12976; KEGG R00127; MetaNetX MNXR95450

2. adenylate kinase (Inorganic triphosphate), EC 2.7.4.3
   AMP + triphosphate(5-) <=> ADP + Diphosphate  (cytosol)
   Genes: HMPREF0072_RS01250
   MetaNetX MNXR480

3. Adenylate Cyclase, EC 4.6.1.1
   ATP => 3,5-cyclic AMP(1-) + Diphosphate  (cytosol)
   Genes: HMPREF0072_RS03140 or HMPREF0072_RS03140
   Rhea 15392; KEGG R00089; MetaNetX MNXR95444

4. ADPribose Diphosphatase, EC 3.6.1.13
   ADPribose + H2O => AMP + 2 H+ + alpha-D-Ribose 5-phosphate  (cytosol)
   Genes: HMPREF0072_RS04190
   MetaNetX MNXR95480

5. 3, 5-Bisphosphate Nucleotidase, EC 3.1.3.7, 3.1.3.97
   H2O + adenosine 3,5-bismonophosphate(4-) => AMP + phosphate  (cytosol)
   Rhea 10043; KEGG R00188; MetaNetX MNXR96321

6. ATPcytidine 5-Phosphotransferase, EC 2.7.1.213, 2.7.1.48
   ATP + Cytidine => ADP + CMP + H+  (cytosol)
   Genes: HMPREF0072_RS06680
   Rhea 24677; KEGG R00513; MetaNetX MNXR97041

7. cytidine kinase (GTP), EC 2.7.1.213, 2.7.1.48
   Cytidine + GTP => CMP + GDP + H+  (cytosol)
   Genes: HMPREF0072_RS06680
   Rhea 28165; KEGG R00517; MetaNetX MNXR97042

8. ITPcytidine 5-phosphotransferase, EC 2.7.4.14
   Cytidine + ITP(3-) => CMP + H+ + IDP(3-)  (cytosol)
   Genes: HMPREF0072_RS04165
   MetaNetX MNXR73711

9. Cytidylate Kinase (CMP), EC 2.7.4.14, 2.7.4.25
   ATP + CMP <=> ADP + CDP  (cytosol)
   Genes: HMPREF0072_RS04165
   Rhea 11603; KEGG R00512; MetaNetX MNXR97047

10. Nucleoside-Diphosphate Kinase (ATP:CDP), EC 2.7.4.6
   ATP + CDP <=> ADP + CTP  (cytosol)
   Rhea 25240; KEGG R00570; MetaNetX MNXR101936

11. ribonucleoside-triphosphate reductase (CTP), EC 1.17.4.2
   CTP + Reduced thioredoxin => dCTP + H2O + Oxidized thioredoxin  (cytosol)
   Genes: HMPREF0072_RS07645
   KEGG R02022; MetaNetX MNXR104076

12. Ribonucleoside-Diphosphate Reductase (CDP), EC 1.17.4.1
   CDP + Reduced thioredoxin => dCDP + H2O + Oxidized thioredoxin  (cytosol)
   Genes: HMPREF0072_RS02260 or HMPREF0072_RS02270
   KEGG R02024; MetaNetX MNXR104064

13. Cytidylate Kinase (dCMP), EC 2.7.4.13, 2.7.4.14, 2.7.4.25
   ATP + dCMP <=> ADP + dCDP  (cytosol)
   Genes: HMPREF0072_RS04165
   Rhea 25097; KEGG R01665; MetaNetX MNXR97053

14. Deoxyguanylate Kinase (dGMP:ATP), EC 2.7.4.12, 2.7.4.13, 2.7.4.8
   ATP + dGMP <=> ADP + dGDP  (cytosol)
   Genes: HMPREF0072_RS03885
   Rhea 12700; KEGG R02090; MetaNetX MNXR97320

15. Deoxyuridine Kinase (ATP:Deoxyuridine), EC 2.7.1.145, 2.7.1.21
   ATP + Deoxyuridine => ADP + dUMP + H+  (cytosol)
   Genes: HMPREF0072_RS04300
   Rhea 28209; KEGG R02099; MetaNetX MNXR97817

16. Deoxyuridine Phosphorylase, EC 2.4.2.1, 2.4.2.2, 2.4.2.3, 2.4.2.4
   Deoxyuridine + phosphate <=> 2-Deoxy-D-ribose 1-phosphate + uracil  (cytosol)
   Genes: HMPREF0072_RS03930 or HMPREF0072_RS04445
   Rhea 22827; KEGG R02484; MetaNetX MNXR97818

17. Guanosine ribohydrolase, EC 3.2.2.1
   Guanosine + H2O => Guanine + D-ribose  (cytosol)
   Genes: HMPREF0072_RS09335 or HMPREF0072_RS01625
   MetaNetX MNXR69180

18. IMP Dehydrogenase, EC 1.1.1.205
   H2O + IMP + NAD+ => H+ + NADH + Xanthosine 5-phosphate  (cytosol)
   Genes: HMPREF0072_RS09260
   Rhea 11711; KEGG R01130; MetaNetX MNXR100830

19. GMP Synthase, EC 6.3.5.2
   ATP + L-glutamine + H2O + Xanthosine 5-phosphate => AMP + L-glutamate + GMP + 2 H+ + Diphosphate  (cytosol)
   Rhea 11683; KEGG R01231; MetaNetX MNXR100384

20. Guanylate Kinase (GMP:ATP), EC 2.7.4.8
   ATP + GMP <=> ADP + GDP  (cytosol)
   Genes: HMPREF0072_RS03885
   Rhea 20783; KEGG R00332; MetaNetX MNXR100144

21. guanylate kinase (GMPdATP), EC 2.7.4.8
   dATP + GMP <=> dADP + GDP  (cytosol)
   Genes: HMPREF0072_RS03885
   MetaNetX MNXR69139

22. ATP:AMP Phosphotransferase Ec:2.7.4.11
   ATP + dAMP(2-) <=> ADP + dADP  (cytosol)
   Genes: HMPREF0072_RS01250
   MetaNetX MNXR68634

23. Inosine hydrolase, EC 3.2.2.8
   H2O + Inosine => Hypoxanthine + D-ribose  (cytosol)
   Genes: HMPREF0072_RS01625 or HMPREF0072_RS09335
   MetaNetX MNXR69281

24. Nucleoside-Diphosphate Kinase (ATP:GDP), EC 2.7.4.6
   ATP + GDP <=> ADP + GTP  (cytosol)
   Rhea 27689; KEGG R00330; MetaNetX MNXR96119

25. Nucleoside-Diphosphate Kinase (ATP:UDP), EC 2.7.4.6
   ATP + UDP <=> ADP + UTP  (cytosol)
   Rhea 25101; KEGG R00156; MetaNetX MNXR101935

26. CTP Synthase (NH3), EC 6.3.4.2
   ATP + Ammonium + UTP => ADP + CTP + 2 H+ + phosphate  (cytosol)
   Rhea 16600; KEGG R00571; MetaNetX MNXR96944

27. UTPcytidine 5-phosphotransferase, EC 2.7.1.48
   Cytidine + UTP => CMP + H+ + UDP  (cytosol)
   Genes: HMPREF0072_RS06680
   MetaNetX MNXR73672

28. ribonucleoside-triphosphate reductase (UTP), EC 1.17.4.2
   Reduced thioredoxin + UTP => dUTP + H2O + Oxidized thioredoxin  (cytosol)
   Genes: HMPREF0072_RS07645
   KEGG R02023; MetaNetX MNXR104079

29. Purine-Nucleoside Phosphorylase (Adenosine), EC 2.4.2.1
   Adenosine + phosphate <=> Adenine + alpha-D-Ribose 1-phosphate  (cytosol)
   Genes: HMPREF0072_RS04445 or HMPREF0072_RS03930
   Rhea 27645; KEGG R01561; MetaNetX MNXR103343

30. Purine-Nucleoside Phosphorylase (Xanthosine), EC 2.4.2.-, 2.4.2.1
   phosphate + xanthosine <=> alpha-D-Ribose 1-phosphate + Xanthine  (cytosol)
   Genes: HMPREF0072_RS04445 or HMPREF0072_RS03930
   Rhea 27641; KEGG R02297; MetaNetX MNXR103349

31. Ribonucleoside-Diphosphate Reductase (ADP), EC 1.17.4.1
   ADP + Reduced thioredoxin => dADP + H2O + Oxidized thioredoxin  (cytosol)
   Genes: HMPREF0072_RS02260 or HMPREF0072_RS02270
   KEGG R02017; MetaNetX MNXR104060

32. Ribonucleoside-Diphosphate Reductase (GDP), EC 1.17.4.1
   GDP + Reduced thioredoxin => dGDP + H2O + Oxidized thioredoxin  (cytosol)
   Genes: HMPREF0072_RS02260 or HMPREF0072_RS02270
   KEGG R02019; MetaNetX MNXR104062

33. Ribonucleoside-Diphosphate Reductase (UDP), EC 1.17.4.1
   Reduced thioredoxin + UDP => dUDP + H2O + Oxidized thioredoxin  (cytosol)
   Genes: HMPREF0072_RS02260 or HMPREF0072_RS02270
   KEGG R02018; MetaNetX MNXR104066

34. ribonucleoside-triphosphate reductase (ATP), EC 1.17.4.2
   ATP + Reduced thioredoxin => dATP + H2O + Oxidized thioredoxin  (cytosol)
   Genes: HMPREF0072_RS07645
   KEGG R02014; MetaNetX MNXR104070

35. ribonucleoside-triphosphate reductase (GTP), EC 1.17.4.2
   GTP + Reduced thioredoxin => dGTP + H2O + Oxidized thioredoxin  (cytosol)
   Genes: HMPREF0072_RS07645
   KEGG R02020; MetaNetX MNXR104073

36. Thymidine Kinase (ATP:Thymidine), EC 2.7.1.145, 2.7.1.21
   ATP + Thymidine => ADP + dTMP + H+  (cytosol)
   Genes: HMPREF0072_RS04300
   KEGG R01567; MetaNetX MNXR104885

37. DTMP Kinase, EC 2.7.4.12, 2.7.4.13, 2.7.4.9
   ATP + dTMP => ADP + dTDP  (cytosol)
   Genes: HMPREF0072_RS07510
   Rhea 13520; KEGG R02094; MetaNetX MNXR97804

38. Nucleoside-Diphosphate Kinase (ATP:dTDP), EC 2.7.4.6
   ATP + dTDP <=> ADP + dTTP  (cytosol)
   Rhea 27685; KEGG R02093; MetaNetX MNXR101937

39. UMP Kinase, EC 2.7.4.14, 2.7.4.22, 2.7.4.4
   ATP + UMP <=> ADP + UDP  (cytosol)
   KEGG R00158; MetaNetX MNXR105118

40. Xanthosine hydrolase, EC 3.2.2.8
   H2O + xanthosine => D-ribose + Xanthine  (cytosol)
   Genes: HMPREF0072_RS01625 or HMPREF0072_RS09335
   MetaNetX MNXR70077

Genes: HMPREF0072_RS01250, HMPREF0072_RS03140, HMPREF0072_RS04190, HMPREF0072_RS06680, HMPREF0072_RS04165, HMPREF0072_RS03885, HMPREF0072_RS07510, HMPREF0072_RS04300, HMPREF0072_RS03930, HMPREF0072_RS04445, HMPREF0072_RS09335, HMPREF0072_RS01625, HMPREF0072_RS09260, HMPREF0072_RS02260, HMPREF0072_RS02270, HMPREF0072_RS07645